Organism: Pontibacter chinhatensis. Proteins placed by automatic annotation (unreviewed entries).

Sub-pathway: GDP-L-fucose from GDP-alpha-D-mannose
Step 2 of 2: GDP-L-fucose synthase (EC 1.1.1.271). Genes: fcl (SAMN05421739_10156, A0A1I2M2D7), fcl (SAMN05421739_105291, A0A1I2WZ87)
  GDP-beta-L-fucose + NADP(+) = GDP-4-dehydro-alpha-D-rhamnose + NADPH + H(+) [RHEA:18885]

Pathway: GDP-L-fucose biosynthesis via de novo pathway (nucleotide-sugar biosynthesis) in Pontibacter chinhatensis.
